Glycerol degradation via glycerol kinase pathway in Salinimonas marina

Class: Polyol metabolism. Proteins placed by automatic annotation (unreviewed entries).

Sub-pathway: sn-glycerol 3-phosphate from glycerol
Step 1 of 1: glycerol kinase (EC 2.7.1.30). Genes: glpK (IT774_06130, A0A7S9DZD0)
  glycerol + ATP = sn-glycerol 3-phosphate + ADP + H(+) [RHEA:21644]
